L-arginine biosynthesis in Geothermobacter ehrlichii

Class: Amino-acid biosynthesis. Proteins placed by automatic annotation (unreviewed entries).

Sub-pathway: N(2)-acetyl-L-ornithine from L-glutamate
Step 1 of 4: amino-acid N-acetyltransferase (EC 2.3.1.1); glutamate N-acetyltransferase (EC 2.3.1.35). Genes: argJ (EDC39_10734, A0A5D3WHA8)
  L-glutamate + acetyl-CoA = N-acetyl-L-glutamate + CoA + H(+) [RHEA:24292]
  N(2)-acetyl-L-ornithine + L-glutamate = N-acetyl-L-glutamate + L-ornithine [RHEA:15349]
Step 2 of 4: acetylglutamate kinase (EC 2.7.2.8). Genes: argB (EDC39_11029, A0A5D3WHE4)
  N-acetyl-L-glutamate + ATP = N-acetyl-L-glutamyl 5-phosphate + ADP [RHEA:14629]
Step 3 of 4: N-acetyl-gamma-glutamyl-phosphate reductase (EC 1.2.1.38). Genes: argC (EDC39_10275, A0A5D3WLG4)
  N-acetyl-L-glutamate 5-semialdehyde + phosphate + NADP(+) = N-acetyl-L-glutamyl 5-phosphate + NADPH + H(+) [RHEA:21588]
Step 4 of 4: acetylornithine transaminase (EC 2.6.1.11). Genes: argD (EDC39_11028, A0A5D3WK37)
  N(2)-acetyl-L-ornithine + 2-oxoglutarate = N-acetyl-L-glutamate 5-semialdehyde + L-glutamate [RHEA:18049]

Sub-pathway: carbamoyl phosphate from bicarbonate
Step 1 of 1: carbamoyl-phosphate synthase (glutamine-hydrolyzing) (EC 6.3.5.5). Genes: carA (EDC39_101484, A0A5D3WP39)
  hydrogencarbonate + L-glutamine + 2 ATP + H2O = carbamoyl phosphate + L-glutamate + 2 ADP + phosphate + 2 H(+) [RHEA:18633]
  L-glutamine + H2O = L-glutamate + NH4(+) [RHEA:15889]
Step 1 of 1: carbamoyl-phosphate synthase (glutamine-hydrolyzing) (EC 6.3.5.5); carbamoyl-phosphate synthase (ammonia) (EC 6.3.4.16). Genes: carB (EDC39_101485, A0A5D3WRU8)
  hydrogencarbonate + L-glutamine + 2 ATP + H2O = carbamoyl phosphate + L-glutamate + 2 ADP + phosphate + 2 H(+) [RHEA:18633]
  hydrogencarbonate + NH4(+) + 2 ATP = carbamoyl phosphate + 2 ADP + phosphate + 2 H(+) [RHEA:18029]

Sub-pathway: L-arginine from L-ornithine and carbamoyl phosphate
Step 2 of 3: argininosuccinate synthase (EC 6.3.4.5). Genes: argG (EDC39_11025, A0A5D3WJ10)
  L-citrulline + L-aspartate + ATP = 2-(N(omega)-L-arginino)succinate + AMP + diphosphate + H(+) [RHEA:10932]
Step 3 of 3: argininosuccinate lyase (EC 4.3.2.1). Genes: argH (EDC39_11022, A0A5D3WIN7)
  2-(N(omega)-L-arginino)succinate = fumarate + L-arginine [RHEA:24020]
